Type V secretion system in Sinorhizobium meliloti 1021

Genome GCF_000006965.1 (Alphaproteobacteria); 2 of 4 orthologous groups present.

- TamB, Autotransporter translocation and assembly protein TamB (COG2911): SM_RS15355 (WP_010970344.1, 1869 aa)
- Hia, Type Vc autotransporter adhesin, Ata/Hia family (COG5295): SM_RS02335 (WP_234826191.1, 1473 aa)
Not found in this genome: FhaC (COG2831), EstA (COG5571)
